MapMan bin: RNA processing > organelle machinery > post-transcriptional gene expression regulation > plastidial mRNA chaperone (RLSB/BSF)
Species: Calamus simplicifolius
Database: MapMan bin assignment (PLAZA 5.0)
Identifier: 16.11.5.1
Parent bin: RNA processing > organelle machinery > post-transcriptional gene expression regulation

Genes assigned to this bin (1):
- CALSI_Maker00014203
